Organism: Selaginella moellendorffii
Source: MapMan bin assignment (PLAZA 5.0)

Genes assigned to this bin (1):
- SMO367G1186

MapMan bin: Cell cycle organisation > DNA replication > maturation > ribonuclease H2 complex > subunit C
Identifier: 13.2.4.1.3
Parent bin: Cell cycle organisation > DNA replication > maturation > ribonuclease H2 complex
